Riboflavin biosynthesis in Homoserinimonas hongtaonis

Class: Cofactor biosynthesis. Proteins placed by automatic annotation (unreviewed entries).

Sub-pathway: 2-hydroxy-3-oxobutyl phosphate from D-ribulose 5-phosphate
Step 1 of 1: 3,4-dihydroxy-2-butanone-4-phosphate synthase (EC 4.1.99.12); GTP cyclohydrolase II (EC 3.5.4.25). Genes: ribA (DF220_11220, A0A2U1SWK9)
  D-ribulose 5-phosphate = (2S)-2-hydroxy-3-oxobutyl phosphate + formate + H(+) [RHEA:18457]
  GTP + 4 H2O = 2,5-diamino-6-hydroxy-4-(5-phosphoribosylamino)-pyrimidine + formate + 2 phosphate + 3 H(+) [RHEA:23704]

Sub-pathway: 5-amino-6-(D-ribitylamino)uracil from GTP
Step 2 of 4: diaminohydroxyphosphoribosylaminopyrimidine deaminase (EC 3.5.4.26); 5-amino-6-(5-phosphoribosylamino)uracil reductase (EC 1.1.1.193). Genes: ribD (DF220_11230, A0A2U1SXI4)
  2,5-diamino-6-hydroxy-4-(5-phosphoribosylamino)-pyrimidine + H2O + H(+) = 5-amino-6-(5-phospho-D-ribosylamino)uracil + NH4(+) [RHEA:21868]
  5-amino-6-(5-phospho-D-ribitylamino)uracil + NADP(+) = 5-amino-6-(5-phospho-D-ribosylamino)uracil + NADPH + H(+) [RHEA:17845]

Sub-pathway: riboflavin from 2-hydroxy-3-oxobutyl phosphate and 5-amino-6-(D-ribitylamino)uracil
Step 1 of 2: 6,7-dimethyl-8-ribityllumazine synthase (EC 2.5.1.78). Genes: ribH (DF220_11215, A0A2U1SWH0)
  (2S)-2-hydroxy-3-oxobutyl phosphate + 5-amino-6-(D-ribitylamino)uracil = 6,7-dimethyl-8-(1-D-ribityl)lumazine + phosphate + 2 H2O + H(+) [RHEA:26152]
